Organism: Carica papaya
Source: MapMan bin assignment (PLAZA 5.0)

E4 multiubiquitination enzyme (1):
Cpa.g.sc14.139

Adaptor (1):
Cpa.g.sc62.108

Deubiquinating protease (1):
Cpa.g.sc38.82

Deglycosylating peptide:N-glycanase (1):
Cpa.g.sc117.80

MapMan bin: Protein homeostasis > ubiquitin-proteasome system > membrane-associated protein degradation > ER-associated protein degradation (ERAD) > substrate processing
Identifier: 19.2.4.2.3
Parent bin: Protein homeostasis > ubiquitin-proteasome system > membrane-associated protein degradation > ER-associated protein degradation (ERAD)
Child terms with annotated genes: Protein homeostasis > ubiquitin-proteasome system > membrane-associated protein degradation > ER-associated protein degradation (ERAD) > substrate processing > E4 multiubiquitination enzyme (UFD2) (1); Protein homeostasis > ubiquitin-proteasome system > membrane-associated protein degradation > ER-associated protein degradation (ERAD) > substrate processing > ubiquitin-binding adaptor (UFD3) (1); Protein homeostasis > ubiquitin-proteasome system > membrane-associated protein degradation > ER-associated protein degradation (ERAD) > substrate processing > deubiquinating protease (OTU1) (1); Protein homeostasis > ubiquitin-proteasome system > membrane-associated protein degradation > ER-associated protein degradation (ERAD) > substrate processing > deglycosylating peptide:N-glycanase (PNG1) (1)
